Pathway: Ubiquitin mediated proteolysis - Solanum tuberosum (potato)
KEGG pathway sot04120
Organism: Solanum tuberosum (potato) (Eukaryotes > Plants > Eudicots > Nightshade family)
Projected from a reference pathway through KEGG orthologs, so not all of it need apply to this organism.
Class: Genetic Information Processing > Folding, sorting and degradation

## Genes
  ubiquitin (102587932): polyubiquitin-like [K08770]
  ubiquitin (102599865): polyubiquitin [K08770]
  102586389: ubiquitin-60S ribosomal protein L40 [K02927]
  102589413: ubiquitin-60S ribosomal protein L40 [K02927]
  102600598: ubiquitin-60S ribosomal protein L40 [K02927]
  102580286: ubiquitin-60S ribosomal protein L40 [K02927]
  102595592: ubiquitin-60S ribosomal protein L40 [K02927]
  102593024: ubiquitin-40S ribosomal protein S27a-like [K02977]
  102590530: ubiquitin-40S ribosomal protein S27a-like [K02977]
  RPS27A (102577606): putative ubiquitin extension protein [K02977]
  102604026: ubiquitin-activating enzyme E1 1 [K03178; EC 6.2.1.45]
  102600735: ubiquitin-activating enzyme E1 2-like [K03178; EC 6.2.1.45]
  102602368: SUMO-activating enzyme subunit 1B-1-like [K10684; EC 6.2.1.45]
  102600049: SUMO-activating enzyme subunit 1B-1 [K10684; EC 6.2.1.45]
  102588847: SUMO-activating enzyme subunit 2 [K10685; EC 6.2.1.45]
  102584079: NEDD8-activating enzyme E1 catalytic subunit [K10686; EC 6.2.1.64]
  102577800: ubiquitin carrier-like protein [K10573; EC 2.3.2.23]
  102583372: ubiquitin-conjugating enzyme E2 2-like [K10573; EC 2.3.2.23]
  102593648: ubiquitin-conjugating enzyme E2 2-like [K10573; EC 2.3.2.23]
  UbcE2 (102577553): ubiquitin-conjugating enzyme-like protein [K10573; EC 2.3.2.23]
  102592500: ubiquitin-conjugating enzyme E2 2-like [K10573; EC 2.3.2.23]
  102580029: ubiquitin-conjugating enzyme E2 20-like [K06688; EC 2.3.2.23]
  102603677: ubiquitin-conjugating enzyme E2 28-like [K06689; EC 2.3.2.23]
  102598215: ubiquitin-conjugating enzyme E2 28 [K06689; EC 2.3.2.23]
  102595854: ubiquitin-conjugating enzyme E2 28 [K06689; EC 2.3.2.23]
  102593935: ubiquitin-conjugating enzyme E2 28-like [K06689; EC 2.3.2.23]
  102577791: ubiquitin-conjugating enzyme E2-like protein [K06689; EC 2.3.2.23]
  102579292: ubiquitin-conjugating enzyme E2 10-like [K06689; EC 2.3.2.23]
  102583693: ubiquitin-conjugating enzyme E2 5B-like [K06689; EC 2.3.2.23]
  102599342: SUMO-conjugating enzyme UBC9-like [K06689; EC 2.3.2.23]
  102599431: ubiquitin-conjugating enzyme E2 10-like [K06689; EC 2.3.2.23]
  102601850: constitutive photomorphogenesis protein 10 [K20217; EC 2.3.2.23]
  102605351: ubiquitin-conjugating enzyme E2 7-like [K10575; EC 2.3.2.23]
  102579737: ubiquitin-conjugating enzyme E2 7-like [K10575; EC 2.3.2.23]
  102580055: ubiquitin-conjugating enzyme E2 7-like [K10575; EC 2.3.2.23]
  102588776: ubiquitin-conjugating enzyme E2 7-like [K10575; EC 2.3.2.23]
  102604229: ubiquitin-conjugating enzyme E2-23 kDa-like [K10576; EC 2.3.2.23]
  102579689: ubiquitin-conjugating enzyme E2-23 kDa-like [K10576; EC 2.3.2.23]
  102592309: ubiquitin-conjugating enzyme E2 5 [K10576; EC 2.3.2.23]
  102603326: ubiquitin-conjugating enzyme E2-23 kDa [K10576; EC 2.3.2.23]
  102581266: SUMO-conjugating enzyme SCE1-like [K10577]
  102588380: SUMO-conjugating enzyme SCE1-like [K10577]
  102582827: SUMO-conjugating enzyme SCE1-like [K10577]
  102595511: SUMO-conjugating enzyme SCE1-like [K10577]
  102596104: SUMO-conjugating enzyme SCE1-like [K10577]
  102591564: SUMO-conjugating enzyme UBC9-like [K10577]
  102588808: ubiquitin-conjugating enzyme E2 10-like [K10577]
  102583631: ubiquitin-conjugating enzyme E2 32 [K10578; EC 2.3.2.23]
  102601750: ubiquitin-conjugating enzyme E2 34-like [K04554; EC 2.3.2.23]
  102586223: ubiquitin-conjugating enzyme E2 34-like [K04554; EC 2.3.2.23]
  102588892: ubiquitin-conjugating enzyme E2 27-like [K04649; EC 2.3.2.23]
  102598117: NEDD8-conjugating enzyme Ubc12-like [K10579; EC 2.3.2.34]
  102589332: NEDD8-conjugating enzyme Ubc12-like [K10579; EC 2.3.2.34]
  102599021: NEDD8-conjugating enzyme Ubc12-like [K10579; EC 2.3.2.34]
  102599344: NEDD8-conjugating enzyme Ubc12-like [K10579; EC 2.3.2.34]
  102581034: probable NEDD8-conjugating enzyme Ubc12-like [K10579; EC 2.3.2.34]
  102586208: ubiquitin-conjugating enzyme E2 36-like [K10580; EC 2.3.2.23]
  102604957: ubiquitin-conjugating enzyme E2 36-like [K10580; EC 2.3.2.23]
  102591333: probable ubiquitin-conjugating enzyme E2 24 [K10581; EC 2.3.2.24]
  102587645: uncharacterized LOC102587645 [K10581; EC 2.3.2.24]
  102596954: probable ubiquitin-conjugating enzyme E2 25 [K10581; EC 2.3.2.24]
  102593834: putative ubiquitin-conjugating enzyme E2 38 [K10581; EC 2.3.2.24]
  102580115: ubiquitin-conjugating enzyme E2 22 [K10583; EC 2.3.2.23]
  102597478: probable ubiquitin-conjugating enzyme E2 18 [K10688; EC 2.3.2.23, 2.3.2.25]
  102605143: probable ubiquitin-conjugating enzyme E2 16 [K10688; EC 2.3.2.23, 2.3.2.25]
  102582735: E3 ubiquitin-protein ligase UPL7 [K10588; EC 2.3.2.26]
  102590690: E3 ubiquitin-protein ligase UPL6 [K10589; EC 2.3.2.26]
  102603044: E3 ubiquitin-protein ligase UPL3-like [K10590; EC 2.3.2.26]
  102598003: E3 ubiquitin-protein ligase UPL3 [K10590; EC 2.3.2.26]
  102581024: E3 ubiquitin-protein ligase UPL4 [K10590; EC 2.3.2.26]
  102593233: E3 ubiquitin-protein ligase UPL1-like [K10592; EC 2.3.2.26]
  102596804: E3 ubiquitin-protein ligase UPL1-like [K10592; EC 2.3.2.26]
  102593467: probable ubiquitin conjugation factor E4 [K10597; EC 2.3.2.27]
  102595360: probable ubiquitin conjugation factor E4 [K10597; EC 2.3.2.27]
  102589792: E3 ubiquitin-protein ligase CHIP [K09561; EC 2.3.2.27]
  102593973: peptidyl-prolyl cis-trans isomerase CYP65 [K10598; EC 5.2.1.8]
  102600710: pre-mRNA-processing factor 19 [K10599; EC 2.3.2.27]
  102592190: pre-mRNA-processing factor 19 homolog 1-like [K10599; EC 2.3.2.27]
  102598328: E3 ubiquitin-protein ligase SINAT3 [K04506; EC 2.3.2.27]
  102599941: E3 ubiquitin-protein ligase SINAT5-like [K04506; EC 2.3.2.27]
  102584192: E3 ubiquitin-protein ligase SINAT2-like [K04506; EC 2.3.2.27]
  102601918: E3 ubiquitin-protein ligase SINAT5-like [K04506; EC 2.3.2.27]
  102590784: E3 ubiquitin-protein ligase SINAT2-like [K04506; EC 2.3.2.27]
  102591137: E3 ubiquitin-protein ligase SINAT2-like [K04506; EC 2.3.2.27]
  102602007: E3 ubiquitin-protein ligase SINAT5-like [K04506; EC 2.3.2.27]
  102602506: E3 ubiquitin-protein ligase SINAT3-like [K04506; EC 2.3.2.27]
  102584453: E3 ubiquitin-protein ligase SINAT5-like [K04506; EC 2.3.2.27]
  102592355: E3 ubiquitin-protein ligase COP1-like [K10143; EC 2.3.2.27]
  102602733: WD repeat-containing protein RUP2-like [K10143; EC 2.3.2.27]
  102605430: E3 ubiquitin-protein ligase COP1-like [K10143; EC 2.3.2.27]
  102579648: E3 ubiquitin-protein ligase MIEL1 [K10144; EC 2.3.2.27]
  102582766: E3 ubiquitin-protein ligase MIEL1 [K10144; EC 2.3.2.27]
  102579560: E3 ubiquitin-protein ligase MIEL1 [K10144; EC 2.3.2.27]
  102600991: E3 ubiquitin-protein ligase MIEL1 [K10144; EC 2.3.2.27]
  102585180: E3 ubiquitin-protein ligase MIEL1 [K10144; EC 2.3.2.27]
  102591021: uncharacterized LOC102591021 [K04706; EC 2.3.2.-]
  102583193: ERAD-associated E3 ubiquitin-protein ligase HRD1B-like [K10601; EC 2.3.2.27]
  102605069: ERAD-associated E3 ubiquitin-protein ligase HRD1B-like [K10601; EC 2.3.2.27]
  102601597: E3 ubiquitin-protein ligase FANCL [K10606; EC 2.3.2.27]
  102595356: RING-box protein 1-like [K03868; EC 2.3.2.32]
  102583049: RING-box protein 1a-like [K03868; EC 2.3.2.32]
  107059797: RING-box protein 1a [K03868; EC 2.3.2.32]
  102603007: cullin-1-like [K03347]
  102603346: cullin-1-like [K03347]
  102603683: cullin-1-like [K03347]
  102579979: cullin-1-like [K03347]
  102592290: SKP1-like protein 1B [K03094]
  102596071: SKP1-like protein 1B [K03094]
  102601988: SKP1-like protein 1B [K03094]
  102599250: SKP1-like protein 1B [K03094]
  102599572: SKP1-like protein 1B [K03094]
  102595839: SKP1-like protein 1B [K03094]
  102602109: SKP1-like protein 1B [K03094]
  102587699: SKP1-like protein 11 [K03094]
  102588346: SKP1-like protein 1A [K03094]
  102581632: SKP1-like protein 1B [K03094]
  102593830: SKP1-like protein 1B [K03094]
  102588424: SKP1-like protein 1A [K03094]
  102588752: SKP1-like protein 1B [K03094]
  102589084: SKP1-like protein 1A [K03094]
  102600743: SKP1-like protein 1A [K03094]
  102591070: SKP1-like protein 1B [K03094]
  102596809: SKP1-like protein 1A [K03094]
  102601655: SKP1-like protein 1B [K03094]
  107057664: SKP1-like protein 1B [K03094]
  107059179: SKP1-like protein 1B [K03094]
  107060214: SKP1-like protein 1B [K03094]
  107060217: SKP1-like protein 1B [K03094]
  107060218: SKP1-like protein 11 [K03094]
  102599899: SKP1-like protein 1B [K03094]
  107060591: SKP1-like protein 11 [K03094]
  107060592: SKP1-like protein 1B [K03094]
  107060593: SKP1-like protein 1A [K03094]
  107060595: SKP1-like protein 1B [K03094]
  107060603: SKP1-like protein 1B [K03094]
  102588017: SKP1-like protein 1A [K03094]
  107063186: SKP1-like protein 1B [K03094]
  107063499: SKP1-like protein 12 [K03094]
  107063500: SKP1-like protein 11 [K03094]
  107063502: SKP1-like protein 11 [K03094]
  102581094: SKP1-like protein 12 [K03094]
  102590461: SKP1-like protein 1B [K03094]
  102579014: F-box protein SKP2A [K03875]
  102603521: transcription elongation factor B polypeptide 1 [K03872]
  102586920: uncharacterized LOC102586920 [K03873]
  102605397: cullin-3A [K03869]
  102586525: cullin-3A-like [K03869]
  102605478: cullin-4-like [K10609]
  102585506: cullin-4-like [K10609]
  102579151: DNA damage-binding protein 1 [K10610]
  102582170: protein DAMAGED DNA-BINDING 2 [K10140]
  102590960: DNA excision repair protein ERCC-8 [K10570]
  102577910: deetiolated 1-like protein [K10571]
  102594702: anaphase-promoting complex subunit 11 [K03358]
  102580645: anaphase-promoting complex subunit 2 [K03349]
  102581964: cell division cycle 20.2, cofactor of APC complex-like [K03363]
  102602712: cell division cycle 20.2, cofactor of APC complex-like [K03363]
  102580347: cell division cycle 20.2, cofactor of APC complex-like [K03363]
  102594151: cell division cycle 20.2, cofactor of APC complex-like [K03363]
  102600890: protein FIZZY-RELATED 3 [K03364]
  102598991: protein FIZZY-RELATED 2-like [K03364]
  102598464: protein FIZZY-RELATED 2-like [K03364]
  102586984: anaphase-promoting complex subunit 1 [K03348]
  102602679: cell division cycle protein 27 homolog B [K03350]
  102591780: anaphase-promoting complex subunit 4 [K03351]
  102594950: anaphase-promoting complex subunit 5 [K03352]
  102601313: anaphase-promoting complex subunit 6 [K03353]
  102597497: anaphase-promoting complex subunit 7 [K03354]
  102605610: anaphase-promoting complex subunit 8 [K03355]
  102589213: anaphase-promoting complex subunit 10 [K03357]
  102586082: uncharacterized LOC102586082 [K12456]
